Pathway: Protein export - Bacteroides nordii
KEGG pathway bno03060
Organism: Bacteroides nordii (Prokaryotes > Bacteria > Bacteroidota > Bacteroides)
The steps and any description are KEGG's general ones. This genome's genes are matched to them by orthology.
Class: Genetic Information Processing > Folding, sorting and degradation

The protein export is the active transport of proteins from the cytoplasm to the exterior of the cell, or to the periplasmic compartment in Gram-negative bacteria. The sec dependent pathway is the general protein export system that transports newly synthesized proteins into or across the cell membrane. The translocation channel is formed from a conserved trimeric membrane protein complex, called the Sec61/SecY complex. The twin-arginine translocation (Tat) pathway is another protein transport system that transports folded proteins in bacteria, archaea, and chloroplasts. Many Tat systems comprise three functionally different membrane proteins, TatA, TatB, and TatC, but TatA and TatE seem to have overlapping functions, with TatA having by far the more important role.

Genes:
- secY (K8P02_15810): preprotein translocase subunit SecY [K03076]
- secE (K8P02_15975): preprotein translocase subunit SecE [K03073]
- secG (K8P02_02250): preprotein translocase subunit SecG [K03075]
- secDF (K8P02_16960): protein translocase subunit SecDF [K12257]
- yajC (K8P02_03245): preprotein translocase subunit YajC [K03210]
- yidC (K8P02_06055): membrane protein insertase YidC [K03217]
- secA (K8P02_02020): preprotein translocase subunit SecA [K03070; EC 7.4.2.8]
- ffh (K8P02_11660): signal recognition particle protein [K03106; EC 3.6.5.4]
- ftsY (K8P02_07260): signal recognition particle-docking protein FtsY [K03110]
- arsA (K8P02_03690): arsenical pump-driving ATPase [K01551; EC 7.3.2.7, 7.3.-.-]
- tatA (K8P02_00850): twin-arginine translocase TatA/TatE family subunit [K03116]
- tatC (K8P02_00855): twin-arginine translocase subunit TatC [K03118]
- lepB (K8P02_19030): signal peptidase I [K03100; EC 3.4.21.89]
- lepB (K8P02_19035): signal peptidase I [K03100; EC 3.4.21.89]
- K8P02_07895: lipoprotein signal peptidase [K03101; EC 3.4.23.36]
